One subsystem of AGORA2 Lachnospiraceae nov ERR1203970, a genome-scale metabolic model of Lachnospiraceae nov ERR1203970, version 2.01: 10 reactions and 10 genes.
Reactions are grouped by the subsystem they have in other AGORA2 strains.

1. Amylomaltase (maltotriose), EC 2.4.1.25
   Maltose + maltotriose => D-glucose + Maltotetraose  (cytoplasm)
   Genes: ERR1203970.contigs.RAST.CDS.1968 or ERR1203970.contigs.RAST.CDS.1172
   MetaNetX MNXR94163

2. beta-glucosidase (methyl-alpha-D-glucoside), EC 3.2.1.21
   H2O + alpha-Methyl-D-glucoside <=> D-glucose + methanol  (cytoplasm)
   Genes: ERR1203970.contigs.RAST.CDS.3379 or ERR1203970.contigs.RAST.CDS.2739 or ERR1203970.contigs.RAST.CDS.2272 or ERR1203970.contigs.RAST.CDS.969
   MetaNetX MNXR94312

3. beta-glucosidase, EC 3.2.1.21
   H2O + beta-Methylglucoside <=> D-glucose + methanol  (cytoplasm)
   Genes: ERR1203970.contigs.RAST.CDS.2739 or ERR1203970.contigs.RAST.CDS.3379 or ERR1203970.contigs.RAST.CDS.2272 or ERR1203970.contigs.RAST.CDS.969
   MetaNetX MNXR94313

4. Amylomaltase (maltotetraose), EC 2.4.1.25
   Maltose + Maltotetraose => D-glucose + maltopentaose  (cytoplasm)
   Genes: ERR1203970.contigs.RAST.CDS.1968 or ERR1203970.contigs.RAST.CDS.1172
   MetaNetX MNXR94164

5. Amylomaltase (maltopentaose), EC 2.4.1.25
   Maltose + maltopentaose => D-glucose + Maltohexaose  (cytoplasm)
   Genes: ERR1203970.contigs.RAST.CDS.1172 or ERR1203970.contigs.RAST.CDS.1968
   MetaNetX MNXR94165

6. Amylomaltase (maltohexaose), EC 2.4.1.25
   Maltose + Maltohexaose => D-glucose + maltoheptaose  (cytoplasm)
   Genes: ERR1203970.contigs.RAST.CDS.1968 or ERR1203970.contigs.RAST.CDS.1172
   MetaNetX MNXR94166

7. 1,4-beta-D-Glucan glucohydrolase, EC 3.2.1.21
   cellobiose + H2O => 2 D-glucose  (cytoplasm)
   Genes: ERR1203970.contigs.RAST.CDS.3379 or ERR1203970.contigs.RAST.CDS.2739 or ERR1203970.contigs.RAST.CDS.2272 or ERR1203970.contigs.RAST.CDS.969
   MetaNetX MNXR6106

8. glycogen synthase (ADPGlc), EC 2.4.1.21
   ADP alpha-D-glucoside(2-) => ADP + Glycogen + H+  (cytoplasm)
   Genes: ERR1203970.contigs.RAST.CDS.880
   MetaNetX MNXR80378

9. glycogen phosphorylase
   Glycogen + phosphate => D-Glucose 1-phosphate  (cytoplasm)
   Genes: ERR1203970.contigs.RAST.CDS.3043 or ERR1203970.contigs.RAST.CDS.2795
   MetaNetX MNXR93939

10. Glucose-1-phosphate cytidylyltransferase (EC 2.7.7.33)
   CTP + D-Glucose 1-phosphate + H+ <=> CDPglucose + Diphosphate  (cytoplasm)
   Genes: ERR1203970.contigs.RAST.CDS.1783
   MetaNetX MNXR71287

Genes: ERR1203970.contigs.RAST.CDS.1968, ERR1203970.contigs.RAST.CDS.1172, ERR1203970.contigs.RAST.CDS.3379, ERR1203970.contigs.RAST.CDS.2739, ERR1203970.contigs.RAST.CDS.2272, ERR1203970.contigs.RAST.CDS.969, ERR1203970.contigs.RAST.CDS.1783, ERR1203970.contigs.RAST.CDS.3043, ERR1203970.contigs.RAST.CDS.2795, ERR1203970.contigs.RAST.CDS.880

Subsystem: Starch and sucrose metabolism